MapMan bin: Cellular respiration > oxidative phosphorylation > cytochrome c > CCM cytochrome c maturation system (system I) > heme chaperone (CcmE)
Species: Triticum turgidum
Database: MapMan bin assignment (PLAZA 5.0)
Identifier: 2.4.4.2.2
Parent bin: Cellular respiration > oxidative phosphorylation > cytochrome c > CCM cytochrome c maturation system (system I)

Genes assigned to this bin (2):
- TRITD1Av1G134360
- TRITD1Bv1G128230
